GMP biosynthesis in Mesobacillus campisalis

Class: Purine metabolism. Proteins placed by automatic annotation (unreviewed entries).

Sub-pathway: GMP from XMP (L-Gln route)
Step 1 of 1: GMP synthase (glutamine-hydrolyzing) (EC 6.3.5.2). Genes: guaA (WQ57_20230, A0A0M2SPP5)
  XMP + L-glutamine + ATP + H2O = GMP + L-glutamate + AMP + diphosphate + 2 H(+) [RHEA:11680]

Not placed at a step:
Other members. Genes: WQ57_22070 (A0A0M2SSM5)
